sucrose degradation II (sucrose synthase)

Organism: Carica papaya
Source: PapayaCyc enzyme list, placed on PMN pathways by enzyme name (computationally predicted pathway/genome database)

Identifier: PWY-3801
Pathway class: Sucrose Degradation
Linked pathways: β-D-fructofuranose 6-phosphate -> glycolysis II (from fructose 6-phosphate)
Expected taxonomic range: Cyanobacteriota; Viridiplantae
Evidence in the reference record: experimental

Summary (from the reference record of this pathway):
Oxygen deprivation is a primary stress in plants subjected to flooding. Under low oxygen tensions, plants modify several aspects of their metabolism, in particular by shifting from respiratory to fermentative energy production. Increased activity of the ethanol fermentation pathway from pyruvate allows reoxidation of NADH produced in glycolysis, thus enabling the plant to generate ATP independent of oxidative phosphorylation [PMID 11787018]. Anaerobic treatment of maize seedling was shown to drastically alter the profile of total protein synthesis. In an anaerobic environment 20 proteins, which account for more than 70% of the total translation, are selectively synthesized [PMID 7418006]. Most of the anaerobic proteins identified were found to be enzymes of glycolysis or sugar-phosphate metabolism: sucrose synthase, aldolase, pyruvate decarboxylase, enolase, glucose-6-phosphate isomerase, glyceraldehyde-3-phosphate dehydrogenase, alcohol dehydrogenase [PMID 12509333]. Under anaerobic conditions, sucrose is mobilized from several other pathways to enter glycolysis via its conversion to glucose and fructose. Whereas in an aerobic environment the end-product of glycolysis: pyruvate, is metabolized into acetyl-CoA and carbon dioxide, under anaerobic conditions, pyruvate is metabolized to form either lactate or ethanol. Evidence suggests that the reduction of pyruvate to lactate by lactate dehydrogenase is a minor pathway. Indeed, the lowering of pH concomitant to lactate accumulation is likely to switch off lactate production whilst activating pyruvate decarboxylase involved in the conversion of pyruvate to acetaldehyde, in turn metabolized to ethanol by alcohol dehydrogenase.

Reaction steps:
1. sucrose + UDP + H+ => UDP-α-D-glucose + β-D-fructofuranose (EC 2.4.1.13; SUCROSE-SYNTHASE-RXN)
   enzyme: sucrose synthase, encoded by EVM.TU.SUPERCONTIG_82.65, EVM.TU.SUPERCONTIG_50.160, EVM.TU.SUPERCONTIG_99.5, evm.TU.contig_29609, evm.TU.contig_46932, EVM.TU.SUPERCONTIG_151.21, EVM.TU.SUPERCONTIG_178.35
2. UDP-α-D-glucose + diphosphate <=> α-D-glucopyranose 1-phosphate + UTP + H+ (EC 2.7.7.64, 2.7.7.9; GLUC1PURIDYLTRANS-RXN)
   no enzyme is linked to this step in the database
3. α-D-glucopyranose 1-phosphate <=> D-glucopyranose 6-phosphate (EC 5.4.2.2; PHOSPHOGLUCMUT-RXN)
   enzyme: phosphoglucomutase, encoded by EVM.TU.SUPERCONTIG_4.193, EVM.TU.SUPERCONTIG_53.86, EVM.TU.SUPERCONTIG_2.232, EVM.TU.SUPERCONTIG_2.243
4. α-D-glucose 6-phosphate <=> β-D-fructofuranose 6-phosphate (EC 5.3.1.9; PGLUCISOM-RXN)
   enzyme: glucose-6-phosphate isomerase, encoded by EVM.TU.SUPERCONTIG_309.3, EVM.TU.SUPERCONTIG_36.68
5. β-D-fructofuranose + ATP => H+ + β-D-fructofuranose 6-phosphate + ADP (EC 2.7.1.4; FRUCTOKINASE-RXN)
   enzyme: fructokinase, encoded by EVM.TU.SUPERCONTIG_21.231, EVM.TU.SUPERCONTIG_21.232, EVM.TU.SUPERCONTIG_84.20, EVM.TU.SUPERCONTIG_9.297, EVM.TU.SUPERCONTIG_52.148, EVM.TU.SUPERCONTIG_1.150, EVM.TU.SUPERCONTIG_56.93, evm.TU.contig_30125, EVM.TU.SUPERCONTIG_116.34, evm.TU.contig_43122, EVM.TU.SUPERCONTIG_129.39
   follows step 1

Genes (24): EVM.TU.SUPERCONTIG_82.65, EVM.TU.SUPERCONTIG_50.160, EVM.TU.SUPERCONTIG_99.5, evm.TU.contig_29609, evm.TU.contig_46932, EVM.TU.SUPERCONTIG_151.21, EVM.TU.SUPERCONTIG_178.35, EVM.TU.SUPERCONTIG_4.193, EVM.TU.SUPERCONTIG_53.86, EVM.TU.SUPERCONTIG_2.232, EVM.TU.SUPERCONTIG_2.243, EVM.TU.SUPERCONTIG_309.3, EVM.TU.SUPERCONTIG_36.68, EVM.TU.SUPERCONTIG_21.231, EVM.TU.SUPERCONTIG_21.232, EVM.TU.SUPERCONTIG_84.20, EVM.TU.SUPERCONTIG_9.297, EVM.TU.SUPERCONTIG_52.148, EVM.TU.SUPERCONTIG_1.150, EVM.TU.SUPERCONTIG_56.93, evm.TU.contig_30125, EVM.TU.SUPERCONTIG_116.34, evm.TU.contig_43122, EVM.TU.SUPERCONTIG_129.39
